Non-phosphorylated Entner-Doudoroff pathway in Treponema pallidum sub pallidum Sea 81-4

Genome GCF_000604125.1 (Spirochaetota); 4 of 11 orthologous groups present.

- GntF, Gluconate kinase (COG1070; EC 2.7.1.12): TPSEA814_RS01480 (WP_010881744.1, 414 aa)
- CutA, Glyceraldehyde dehydrogenase large chain (COG1529; EC 1.2.99.8): TPSEA814_RS00385 (WP_025267550.1, 717 aa)
- CutB, Glyceraldehyde dehydrogenase medium chain (COG1319; EC 1.2.99.8): TPSEA814_RS00395 (WP_010881530.1, 282 aa)
- CutC, Glyceraldehyde dehydrogenase small chain (COG2080; EC 1.2.99.8): TPSEA814_RS00390 (WP_010881529.1, 155 aa)
Not found in this genome: Gdh (COG1063), Gld (COG2303), Gnl (COG3386), GntK (COG3265), Gad (COG4948), GckA (COG2379), GarK (COG1929)
